ADP-L-glycero-beta-D-manno-heptose biosynthesis in Hymenobacter gelipurpurascens

Class: Nucleotide-sugar biosynthesis. Proteins placed by automatic annotation (unreviewed entries).

Sub-pathway: ADP-L-glycero-beta-D-manno-heptose from D-glycero-beta-D-manno-heptose 7-phosphate
Step 4 of 4: ADP-glyceromanno-heptose 6-epimerase (EC 5.1.3.20). Genes: hldD (SAMN06265337_2422, A0A212U8F4)
  ADP-D-glycero-beta-D-manno-heptose = ADP-L-glycero-beta-D-manno-heptose [RHEA:17577]
